Path2Models BMID000000141102: Streptomycin biosynthesis
Organism: Pelotomaculum thermopropionicum (strain DSM 13744 / JCM 10971 / SI)
6 reactions and 9 genes.
The model assigns no subsystems; reactions are grouped by the KEGG pathway of their KEGG reaction, so a group may be only a fragment of its pathway. Arrows are two-way because the pipeline did not curate directions.

1. ATP:D-glucose 6-phosphotransferase (MNXR2720_i), EC 2.7.1.1, 2.7.1.2
   H(+) + beta-D-glucose 6-phosphate(2-) + ADP ⇌ ATP + D-glucopyranose  (intracellular)
   Genes: PTH_2734

2. dTDP-6-deoxy-L-talose:NADP+ 4-oxidoreductase (MNXR19172_i), EC 1.1.1.133, 1.1.1.134
   H(+) + dTDP-4-dehydro-6-deoxy-L-mannose(2-) + NADPH ⇌ NADP(+) + dTDP-6-deoxy-beta-L-mannose  (intracellular)
   Genes: PTH_1080 or PTH_2577

3. dTDP-4-dehydro-6-deoxy-D-glucose 3,5-epimerase (MNXR20325_i), EC 5.1.3.13
   dTDP-4-dehydro-6-deoxy-L-mannose(2-) ⇌ dTDP-4-dehydro-6-deoxy-alpha-D-glucose  (intracellular)
   Genes: PTH_1079

4. dTDPglucose 4,6-hydro-lyase (MNXR5009_i), EC 4.2.1.46
   H2O + dTDP-4-dehydro-6-deoxy-alpha-D-glucose ⇌ dTDP-alpha-D-glucose  (intracellular)
   Genes: PTH_1081 or PTH_2578

5. dTTP:alpha-D-glucose-1-phosphate thymidylyltransferase (MNXR31449_i), EC 2.7.7.24, 2.7.7.33
   H(+) + diphosphate(3-) + dTDP-alpha-D-glucose ⇌ H(+) + dTTP(3-) + alpha-D-glucose 1-phosphate(2-)  (intracellular)
   Genes: PTH_1078 or PTH_2579

6. alpha-D-Glucose 1-phosphate 1,6-phosphomutase (MNXR53829_i), EC 5.4.2.2, 5.4.2.5
   beta-D-glucose 6-phosphate(2-) ⇌ alpha-D-glucose 1-phosphate(2-)  (intracellular)
   Genes: PTH_0398